MapMan bin: RNA processing > organelle machinery > pre-RNA splicing > plastidial RNA splicing > group-II intron splicing RNA helicase (ISE2)
Species: Beta vulgaris subsp. vulgaris
Database: MapMan bin assignment (MapMan store resource 534)
Identifier: 16.6.1.1.14
Parent bin: RNA processing > organelle machinery > pre-RNA splicing > plastidial RNA splicing

Genes assigned to this bin (1):
- bv6_155210_mmuz
